Phospholipid metabolism in Paramylibacter kogurei

Class: Lipid metabolism. Proteins placed by automatic annotation (unreviewed entries).

Member: acyl phosphate:glycerol-3-phosphate acyltransferase (EC 2.3.1.275). Genes: plsY (BFP76_14380, A0A2G5KAE0)
  an acyl phosphate + sn-glycerol 3-phosphate = a 1-acyl-sn-glycero-3-phosphate + phosphate [RHEA:34075]
Member: phosphate acyltransferase (EC 2.3.1.274). Genes: plsX (BFP76_03530, A0A2G5K5K4)
  a fatty acyl-[ACP] + phosphate = an acyl phosphate + holo-[ACP] [RHEA:42292]
